Organism: Caldanaerovirga acetigignens. Proteins placed by automatic annotation (unreviewed entries).

Sub-pathway: L-homoserine from L-aspartate
Step 1 of 3: aspartate kinase (EC 2.7.2.4). Genes: SAMN05660826_01579 (A0A1M7KH15)
  L-aspartate + ATP = 4-phospho-L-aspartate + ADP [RHEA:23776]
Step 2 of 3: aspartate-semialdehyde dehydrogenase (EC 1.2.1.11). Genes: asd (SAMN05660826_01580, A0A1M7KGX5)
  L-aspartate 4-semialdehyde + phosphate + NADP(+) = 4-phospho-L-aspartate + NADPH + H(+) [RHEA:24284]
Step 3 of 3: homoserine dehydrogenase (EC 1.1.1.3). Genes: SAMN05660826_00600 (A0A1M7HDH5)
  L-homoserine + NADP(+) = L-aspartate 4-semialdehyde + NADPH + H(+) [RHEA:15761]

Sub-pathway: L-methionine from L-homocysteine (MetH route)
Step 1 of 1: methionine synthase (EC 2.1.1.13). Genes: SAMN05660826_02014 (A0A1M7LSR0)
  (6S)-5-methyl-5,6,7,8-tetrahydrofolate + L-homocysteine = (6S)-5,6,7,8-tetrahydrofolate + L-methionine [RHEA:11172]

Sub-pathway: O-acetyl-L-homoserine from L-homoserine
Step 1 of 1: homoserine O-acetyltransferase (EC 2.3.1.31). Genes: metXA (SAMN05660826_01125, A0A1M7J197)
  L-homoserine + acetyl-CoA = O-acetyl-L-homoserine + CoA [RHEA:13701]

Pathway: L-methionine biosynthesis via de novo pathway (amino-acid biosynthesis) in Caldanaerovirga acetigignens.
